One subsystem of Paraburkholderia_fungorum_MAG_02_testmultiplegenomes (TheMEMOLab/SalmonMicrobialGenomeAtlas_SMGA), a genome-scale metabolic model of Paraburkholderia fungorum: 10 reactions and 18 genes.

- phosphate + Sulfoacetaldehyde => Acetyl phosphate + H+ + Sulfite in the cytosol. Sulfoacetaldehyde acetyltransferase, encoded by Paraburkholderia_fungorum_MAG_02__testmultiplegenomes.RAST.CDS.4771.
- AMP + FAD + 2 H+ + Sulfite <=> 5-adenylyl sulfate(2-) + FADH2 in the cytosol. AMP,sulfite:(FAD) oxidoreductase, encoded by Paraburkholderia_fungorum_MAG_02__testmultiplegenomes.RAST.CDS.1299 and Paraburkholderia_fungorum_MAG_02__testmultiplegenomes.RAST.CDS.1298.
- 3 H2O + Hydrogen sulfide + 3 NADP+ <=> 5 H+ + 3 NADPH + Sulfite in the cytosol. sulfite reductase (NADPH2) (EC 1.8.1.2), encoded by Paraburkholderia_fungorum_MAG_02__testmultiplegenomes.RAST.CDS.3000.
- hydrogen cyanide + thiosulfate(2-) <=> H+ + Sulfite + thiocyanate in the cytosol. Thiosulfate Sulfurtransferase, encoded by Paraburkholderia_fungorum_MAG_02__testmultiplegenomes.RAST.CDS.6708.
- ATP + GTP + H2O + sulfate => 5-adenylyl sulfate(2-) + GDP + phosphate + Diphosphate in the cytosol. Sulfate adenyltransferase (EC 2.7.7.4), encoded by Paraburkholderia_fungorum_MAG_02__testmultiplegenomes.RAST.CDS.2996 and Paraburkholderia_fungorum_MAG_02__testmultiplegenomes.RAST.CDS.2997.
- O-Acetyl-L-serine + thiosulfate(2-) <=> Acetate + S-sulfocysteine in the cytosol. O3-Acetyl-L-serine acetate-lyase (adding hydrogen sulfide) (EC 2.5.1.47), encoded by Paraburkholderia_fungorum_MAG_02__testmultiplegenomes.RAST.CDS.5197.
- 2-Oxoglutarate + O2 + Taurine => Aminoacetaldehyde + CO2 + H+ + Sulfite + Succinate in the cytosol. Taurine dioxygenase (EC 1.14.11.17), encoded by Paraburkholderia_fungorum_MAG_02__testmultiplegenomes.RAST.CDS.5908.
- Reduced FMN + O2 + Taurine => Aminoacetaldehyde + FMN + H2O + H+ + Sulfite in the cytosol. FMN-dependent monooxygenase taurine, encoded by Paraburkholderia_fungorum_MAG_02__testmultiplegenomes.RAST.CDS.6055.
- H2O + Phosphoadenosine phosphosulfate + Reduced thioredoxin => AMP + 2 H+ + phosphate + Sulfite + Oxidized thioredoxin in the cytosol. AMP,sulfite:thioredoxin-disulfide oxidoreductase(adenosine-5-phosphosulfate-forming), encoded by Paraburkholderia_fungorum_MAG_02__testmultiplegenomes.RAST.CDS.2998.
- H+ + NADPH + Oxidized thioredoxin <=> NADP+ + Reduced thioredoxin in the cytosol. Thioredoxin reductase (EC 1.8.1.9), encoded by Paraburkholderia_fungorum_MAG_02__testmultiplegenomes.RAST.CDS.3547 or Paraburkholderia_fungorum_MAG_02__testmultiplegenomes.RAST.CDS.3320 or Paraburkholderia_fungorum_MAG_02__testmultiplegenomes.RAST.CDS.6990 or Paraburkholderia_fungorum_MAG_02__testmultiplegenomes.RAST.CDS.1345 or Paraburkholderia_fungorum_MAG_02__testmultiplegenomes.RAST.CDS.4266 or Paraburkholderia_fungorum_MAG_02__testmultiplegenomes.RAST.CDS.3682 or Paraburkholderia_fungorum_MAG_02__testmultiplegenomes.RAST.CDS.4604.

Genes: Paraburkholderia_fungorum_MAG_02__testmultiplegenomes.RAST.CDS.1299, Paraburkholderia_fungorum_MAG_02__testmultiplegenomes.RAST.CDS.1298, Paraburkholderia_fungorum_MAG_02__testmultiplegenomes.RAST.CDS.2998, Paraburkholderia_fungorum_MAG_02__testmultiplegenomes.RAST.CDS.4771, Paraburkholderia_fungorum_MAG_02__testmultiplegenomes.RAST.CDS.2996, Paraburkholderia_fungorum_MAG_02__testmultiplegenomes.RAST.CDS.2997, Paraburkholderia_fungorum_MAG_02__testmultiplegenomes.RAST.CDS.5197, Paraburkholderia_fungorum_MAG_02__testmultiplegenomes.RAST.CDS.3000, Paraburkholderia_fungorum_MAG_02__testmultiplegenomes.RAST.CDS.5908, Paraburkholderia_fungorum_MAG_02__testmultiplegenomes.RAST.CDS.6055, Paraburkholderia_fungorum_MAG_02__testmultiplegenomes.RAST.CDS.6708, Paraburkholderia_fungorum_MAG_02__testmultiplegenomes.RAST.CDS.3547, Paraburkholderia_fungorum_MAG_02__testmultiplegenomes.RAST.CDS.3320, Paraburkholderia_fungorum_MAG_02__testmultiplegenomes.RAST.CDS.6990, Paraburkholderia_fungorum_MAG_02__testmultiplegenomes.RAST.CDS.1345, Paraburkholderia_fungorum_MAG_02__testmultiplegenomes.RAST.CDS.4266, Paraburkholderia_fungorum_MAG_02__testmultiplegenomes.RAST.CDS.3682, Paraburkholderia_fungorum_MAG_02__testmultiplegenomes.RAST.CDS.4604

Subsystem: Sulfur metabolism